Organism: Aeromonas lusitana. Proteins placed by automatic annotation (unreviewed entries).

Member: enoyl-[acyl-carrier-protein] reductase (NADH) (EC 1.3.1.9); trans-2-enoyl-CoA reductase (NAD(+)) (EC 1.3.1.44). Genes: fabV (CUC44_19960, A0A2M8H4D6), fabV (CUC44_10005, A0A2M8H9W8)
  a 2,3-saturated acyl-[ACP] + NAD(+) = a (2E)-enoyl-[ACP] + NADH + H(+) [RHEA:10240]
  a 2,3-saturated acyl-CoA + NAD(+) = a (2E)-enoyl-CoA + NADH + H(+) [RHEA:18177]
Member: beta-ketoacyl-[acyl-carrier-protein] synthase III (EC 2.3.1.180). Genes: fabH (CUC44_01885, A0A2M8HDS9), fabH (CUC44_01490, A0A2M8HET9)
  malonyl-[ACP] + acetyl-CoA + H(+) = 3-oxobutanoyl-[ACP] + CO2 + CoA [RHEA:12080]
Member: 3-hydroxyacyl-[acyl-carrier-protein] dehydratase (EC 4.2.1.59); trans-2-decenoyl-[acyl-carrier-protein] isomerase (EC 5.3.3.14). Genes: fabA (CUC44_01775, A0A2M8HDR2)
  a (3R)-hydroxyacyl-[ACP] = a (2E)-enoyl-[ACP] + H2O [RHEA:13097]
  (3R)-hydroxydecanoyl-[ACP] = (2E)-decenoyl-[ACP] + H2O [RHEA:41860]
  (2E)-decenoyl-[ACP] = (3Z)-decenoyl-[ACP] [RHEA:23568]
Member: 3-oxoacyl-[acyl-carrier-protein] reductase (EC 1.1.1.100). Genes: fabG (CUC44_01875, A0A2M8HDU7)
  a (3R)-hydroxyacyl-[ACP] + NADP(+) = a 3-oxoacyl-[ACP] + NADPH + H(+) [RHEA:17397]
Member: beta-ketoacyl-[acyl-carrier-protein] synthase I (EC 2.3.1.41). Genes: CUC44_20165 (A0A2M8H492)
  a fatty acyl-[ACP] + malonyl-[ACP] + H(+) = a 3-oxoacyl-[ACP] + holo-[ACP] + CO2 [RHEA:22836]
  (3Z)-decenoyl-[ACP] + malonyl-[ACP] + H(+) = 3-oxo-(5Z)-dodecenoyl-[ACP] + holo-[ACP] + CO2 [RHEA:54940]
Member: beta-ketoacyl-[acyl-carrier-protein] synthase I (EC 2.3.1.41); beta-ketoacyl-[acyl-carrier-protein] synthase II (EC 2.3.1.179). Genes: CUC44_01865 (A0A2M8HDS1)
  a fatty acyl-[ACP] + malonyl-[ACP] + H(+) = a 3-oxoacyl-[ACP] + holo-[ACP] + CO2 [RHEA:22836]
  (9Z)-hexadecenoyl-[ACP] + malonyl-[ACP] + H(+) = 3-oxo-(11Z)-octadecenoyl-[ACP] + holo-[ACP] + CO2 [RHEA:55040]
Other members. Genes: accB (CUC44_17680, A0A2M8H587), acpP (CUC44_16945, A0A2M8H636), CUC44_16995 (A0A2M8H640), CUC44_17010 (A0A2M8H651), acpP (CUC44_01870, A0A2M8HDS3)

Pathway: fatty acid biosynthesis (lipid metabolism) in Aeromonas lusitana.
